MapMan bin: Chromatin organisation > post-translational histone modification > PRC1 bifunctional histone ubiquitination and methylation reader complex > core components > modification reader component LHP1
Species: Oropetium thomaeum
Database: MapMan bin assignment (PLAZA 5.0)
Identifier: 12.3.6.1.4
Parent bin: Chromatin organisation > post-translational histone modification > PRC1 bifunctional histone ubiquitination and methylation reader complex > core components

Genes assigned to this bin (1):
- Ot_Chr1_g26099
